Organism: Pseudomonas syringae pv. coryli. Proteins placed by automatic annotation (unreviewed entries).

Sub-pathway: 3-deoxy-D-manno-octulosonate from D-ribulose 5-phosphate
Step 2 of 3: 3-deoxy-8-phosphooctulonate synthase (EC 2.5.1.55). Genes: kdsA (ALO75_02495, A0A0P9SZN8)
  D-arabinose 5-phosphate + phosphoenolpyruvate + H2O = 3-deoxy-alpha-D-manno-2-octulosonate-8-phosphate + phosphate [RHEA:14053]

Pathway: 3-deoxy-D-manno-octulosonate biosynthesis (carbohydrate biosynthesis) in Pseudomonas syringae pv. coryli.
